Organism: Escherichia coli O139:H28 str. E24377A. Proteins placed by automatic annotation (unreviewed entries).

Sub-pathway: 3-deoxy-D-manno-octulosonate from D-ribulose 5-phosphate
Step 3 of 3: 3-deoxy-manno-octulosonate-8-phosphatase (EC 3.1.3.45). Genes: kdsC (EcE24377A_3686, A7ZS97)
  3-deoxy-alpha-D-manno-2-octulosonate-8-phosphate + H2O = 3-deoxy-alpha-D-manno-oct-2-ulosonate + phosphate [RHEA:11500]

Pathway: 3-deoxy-D-manno-octulosonate biosynthesis (carbohydrate biosynthesis) in Escherichia coli O139:H28 str. E24377A.
